Organism: Geopseudomonas sagittaria. Proteins placed by automatic annotation (unreviewed entries).

Sub-pathway: L-homoserine from L-aspartate
Step 1 of 3: aspartate kinase (EC 2.7.2.4). Genes: SAMN05216229_11063 (A0A1I5VB18)
  L-aspartate + ATP = 4-phospho-L-aspartate + ADP [RHEA:23776]
Step 2 of 3: aspartate-semialdehyde dehydrogenase (EC 1.2.1.11). Genes: asd (SAMN05216229_11148, A0A1I5VNI9)
  L-aspartate 4-semialdehyde + phosphate + NADP(+) = 4-phospho-L-aspartate + NADPH + H(+) [RHEA:24284]
Step 3 of 3: homoserine dehydrogenase (EC 1.1.1.3). Genes: SAMN05216229_10950 (A0A1I5UTJ1)
  L-homoserine + NAD(+) = L-aspartate 4-semialdehyde + NADH + H(+) [RHEA:15757]

Sub-pathway: O-succinyl-L-homoserine from L-homoserine
Step 1 of 1: homoserine O-succinyltransferase (EC 2.3.1.46). Genes: metXS (SAMN05216229_104213, A0A1I5S6B4)
  L-homoserine + succinyl-CoA = O-succinyl-L-homoserine + CoA [RHEA:22008]

Sub-pathway: L-homocysteine from O-succinyl-L-homoserine
Step 1 of 1. Genes: metZ (SAMN05216229_11160, A0A1I5VNM9)
  O-succinyl-L-homoserine + hydrogen sulfide = L-homocysteine + succinate [RHEA:27826]

Sub-pathway: L-methionine from L-homocysteine (MetE route)
Step 1 of 1: 5-methyltetrahydropteroyltriglutamate--homocysteine S-methyltransferase (EC 2.1.1.14). Genes: metE (SAMN05216229_11731, A0A1I5XP59)
  5-methyltetrahydropteroyltri-L-glutamate + L-homocysteine = tetrahydropteroyltri-L-glutamate + L-methionine [RHEA:21196]

Sub-pathway: L-methionine from L-homocysteine (MetH route)
Step 1 of 1: methionine synthase (EC 2.1.1.13). Genes: SAMN05216229_106222 (A0A1I5TPN7)
  (6S)-5-methyl-5,6,7,8-tetrahydrofolate + L-homocysteine = (6S)-5,6,7,8-tetrahydrofolate + L-methionine [RHEA:11172]

Pathway: L-methionine biosynthesis via de novo pathway (amino-acid biosynthesis) in Geopseudomonas sagittaria.
